Spermidine biosynthesis in Proteiniborus ethanoligenes

Class: Amine and polyamine biosynthesis. Proteins placed by automatic annotation (unreviewed entries).

Sub-pathway: spermidine from putrescine
Step 1 of 1: spermidine synthase (EC 2.5.1.16). Genes: speE (SAMN05660462_00703, A0A1H3M1V9), speE (SAMN05660462_01784, A0A1H3Q4R4)
  S-adenosyl 3-(methylsulfanyl)propylamine + putrescine = S-methyl-5'-thioadenosine + spermidine + H(+) [RHEA:12721]
